Clusters of the STRING functional association network
Organism: Nicotiana tabacum

Methenyltetrahydrofolate cyclohydrolase activity, and Plant mutator transposase zinc finger: LOC107762158, LOC107774536, LOC107793926, LOC107794984, LOC107801802, LOC107805405, LOC107806303, LOC107807977, LOC107813533, LOC107815764, LOC107816405, LOC107817523, LOC107820322
Methenyltetrahydrofolate cyclohydrolase activity, and Plant mutator transposase zinc finger: LOC107793926, LOC107794984, LOC107801802, LOC107807977, LOC107817523
Transposase, mutator type, and Zinc finger, PMZ-type: LOC107782522, LOC107786881, LOC107790613, LOC107798937, LOC107799595, LOC107809431, LOC107822870
Mixed, incl. Cwf19-like protein, and TFP11/STIP/Ntr1: LOC107763359, LOC107765741, LOC107772861, LOC107775368, LOC107778195, LOC107780486, LOC107785636, LOC107788053, LOC107788506, LOC107789035, LOC107792227, LOC107793315, LOC107793378, LOC107800073, LOC107805639, LOC107808070, LOC107809977, LOC107811560, LOC107818659, LOC107827048, LOC107828292, LOC107830808
Cwf19-like protein, and TFP11/STIP/Ntr1: LOC107772861, LOC107775368, LOC107778195, LOC107788053, LOC107788506, LOC107792227, LOC107793378, LOC107809977, LOC107811560, LOC107818659, LOC107827048, LOC107828292, LOC107830808
DDE transposase sub-family, and Plant mutator transposase zinc finger: LOC107777907, LOC107781282, LOC107787909, LOC107789808, LOC107792557, LOC107796253, LOC107803475, LOC107805328, LOC107809164, LOC107809590, LOC107823958
DDE transposase sub-family, and Plant mutator transposase zinc finger: LOC107781282, LOC107787909, LOC107789808, LOC107805328, LOC107809590, LOC107823958
MULE transposase domain, and DDE transposase sub-family: LOC107777907, LOC107792557, LOC107796253, LOC107803475, LOC107809164
TFP11/STIP/Ntr1: LOC107792227, LOC107811560, LOC107818659, LOC107828292, LOC107830808
Methenyltetrahydrofolate cyclohydrolase activity, and DDE transposase sub-family: LOC107760923, LOC107766426, LOC107769006, LOC107801310, LOC107821416
Mixed, incl. FAR1 DNA-binding domain, and Domain of unknown function (DUF4413): LOC107780985, LOC107807569, LOC107812090, LOC107815784, LOC107831373
FAR1 DNA binding domain, and Transposase, MuDR, plant: LOC107758964, LOC107761681, LOC107764348, LOC107764407, LOC107764777, LOC107765042, LOC107765739, LOC107767479, LOC107767798, LOC107770151, LOC107771017, LOC107772015, LOC107774463, LOC107777700, LOC107778471, LOC107787441, LOC107788734, LOC107789391, LOC107792641, LOC107798838, LOC107801213, LOC107802931, LOC107806679, LOC107807983, LOC107810777, LOC107812228, LOC107812916, LOC107814035, LOC107814032, LOC107814854, LOC107815231, LOC107817519, LOC107819847, LOC107820186, LOC107822431, LOC107825521, LOC107826696, LOC107827272, LOC107827335, LOC107828461, LOC107829112
FAR1 DNA binding domain, and Transposase, MuDR, plant: LOC107764348, LOC107764407, LOC107764777, LOC107765042, LOC107765739, LOC107767479, LOC107767798, LOC107770151, LOC107772015, LOC107774463, LOC107777700, LOC107787441, LOC107789391, LOC107792641, LOC107801213, LOC107802931, LOC107806679, LOC107807983, LOC107810777, LOC107812916, LOC107814035, LOC107814032, LOC107814854, LOC107815231, LOC107817519, LOC107819847, LOC107820186, LOC107825521, LOC107826696, LOC107827272, LOC107827335, LOC107829112
FAR1 DNA binding domain, and Transposase, MuDR, plant: LOC107764348, LOC107764407, LOC107764777, LOC107767479, LOC107770151, LOC107772015, LOC107774463, LOC107777700, LOC107787441, LOC107789391, LOC107792641, LOC107801213, LOC107802931, LOC107806679, LOC107810777, LOC107812916, LOC107814035, LOC107814032, LOC107814854, LOC107815231, LOC107817519, LOC107820186, LOC107825521, LOC107827272, LOC107827335, LOC107829112
FAR1 DNA binding domain, and Transposase, MuDR, plant: LOC107764348, LOC107764407, LOC107772015, LOC107774463, LOC107777700, LOC107787441, LOC107789391, LOC107792641, LOC107802931, LOC107806679, LOC107812916, LOC107814854, LOC107815231, LOC107817519, LOC107820186, LOC107827272, LOC107829112
Mixed, incl. Positive regulation of circadian rhythm, and PB1 domain: LOC107764407, LOC107774463, LOC107777700, LOC107789391, LOC107792641, LOC107802931, LOC107806679, LOC107820186, LOC107827272, LOC107829112
Positive regulation of circadian rhythm, and Transposase, MuDR, plant: LOC107764407, LOC107774463, LOC107777700, LOC107827272, LOC107829112
Mixed, incl. Positive regulation of circadian rhythm, and BED zinc finger: LOC107789391, LOC107792641, LOC107802931, LOC107806679, LOC107820186
Cwf19-like protein, and Lariat debranching enzyme, C-terminal: LOC107772861, LOC107778195, LOC107788506, LOC107793378, LOC107809977, LOC107827048
BED zinc finger, and FAR1 DNA-binding domain: LOC107764777, LOC107767479, LOC107814035, LOC107814032, LOC107827335
Mixed, incl. BED zinc finger, and Transposase, MuDR, plant: LOC107758964, LOC107761681, LOC107771017, LOC107788734, LOC107798838, LOC107812228
Mixed, incl. LIM-domain binding protein, and COMM domain: LOC107769500, LOC107780033, LOC107785730, LOC107786354, LOC107791524, LOC107801110, LOC107801448, LOC107801450, LOC107803491, LOC107804181, LOC107805239, LOC107806538, LOC107807873, LOC107814828, LOC107817901, LOC107819995, LOC107820802, LOC107823228, LOC107826057, LOC107827064, LOC107828533
Mixed, incl. LIM-domain binding protein, and FHY3/FAR1 family: LOC107769500, LOC107786354, LOC107791524, LOC107801448, LOC107801450, LOC107803491, LOC107804181, LOC107807873, LOC107817901, LOC107819995, LOC107827064
Mixed, incl. LIM-domain binding protein, and Pentacotripeptide-repeat region of PRORP: LOC107786354, LOC107801450, LOC107817901, LOC107819995, LOC107827064
Mixed, incl. COMM domain, and BTB/POZ domain-containing adapter for CUL3-mediated RhoA degradation protein 1/2/3: LOC107780033, LOC107785730, LOC107805239, LOC107806538, LOC107814828, LOC107820802, LOC107823228, LOC107828533
FHY3/FAR1 family, and FAR1 DNA-binding domain: LOC107761380, LOC107766559, LOC107769291, LOC107769292, LOC107772345, LOC107773056, LOC107778630, LOC107780241, LOC107780432, LOC107783416, LOC107783762, LOC107785594, LOC107786824, LOC107786878, LOC107790468, LOC107799769, LOC107802131, LOC107804778, LOC107805774, LOC107814571, LOC107814532, LOC107817734, LOC107818770, LOC107820108, LOC107820109, LOC107821975, LOC107823849, LOC107831364, LOC107831979
FHY3/FAR1 family, and FAR1 DNA-binding domain: LOC107769291, LOC107769292, LOC107772345, LOC107780241, LOC107780432, LOC107783416, LOC107785594, LOC107786824, LOC107786878, LOC107790468, LOC107799769, LOC107804778, LOC107805774, LOC107814571, LOC107814532, LOC107820108, LOC107820109, LOC107821975, LOC107823849
FHY3/FAR1 family, and FAR1 DNA-binding domain: LOC107769291, LOC107769292, LOC107772345, LOC107780432, LOC107783416, LOC107785594, LOC107786824, LOC107790468, LOC107804778, LOC107814571, LOC107814532, LOC107820108, LOC107820109
FHY3/FAR1 family, and FAR1 DNA-binding domain: LOC107769291, LOC107783416, LOC107786824, LOC107790468, LOC107814532, LOC107820108
FAR1 DNA-binding domain, and FHY3/FAR1 family: LOC107780241, LOC107786878, LOC107799769, LOC107805774, LOC107821975, LOC107823849
mRNA splicing factor Cwf18-like, and pre-miRNA binding: LOC107763359, LOC107765741, LOC107785636, LOC107805639, LOC107808070
FHY3/FAR1 family, and Domain of unknown function (DUF4413): LOC107766559, LOC107778630, LOC107817734, LOC107818770, LOC107831364, LOC107831979
Regulation of TP53 Activity through Acetylation, and FAR1 DNA binding domain: LOC107762963, LOC107767656, LOC107771052, LOC107775401, LOC107775824, LOC107775943, LOC107776308, LOC107779624, LOC107784020, LOC107786062, LOC107792711, LOC107794267, LOC107802480, LOC107804669, LOC107807322, LOC107812254, LOC107812716, LOC107817832, LOC107822865, LOC107824075, LOC107826968, LOC107827122, LOC107827241, LOC107827265, LOC107830225, LOC107830856, LOC107831365
Mixed, incl. Regulation of TP53 Activity through Acetylation, and Chromatin modification-related protein Eaf6: LOC107762963, LOC107767656, LOC107775401, LOC107775824, LOC107775943, LOC107776308, LOC107779624, LOC107784020, LOC107786062, LOC107792711, LOC107794267, LOC107804669, LOC107807322, LOC107812254, LOC107812716, LOC107817832, LOC107824075, LOC107826968, LOC107827265, LOC107830225, LOC107830856, LOC107831365
Mixed, incl. Regulation of TP53 Activity through Acetylation, and Chromatin modification-related protein Eaf6: LOC107762963, LOC107767656, LOC107775401, LOC107775824, LOC107775943, LOC107779624, LOC107792711, LOC107794267, LOC107804669, LOC107807322, LOC107812716, LOC107817832, LOC107824075, LOC107826968, LOC107830225, LOC107830856, LOC107831365
Mixed, incl. Regulation of TP53 Activity through Acetylation, and Chromatin modification-related protein Eaf6: LOC107762963, LOC107775401, LOC107775824, LOC107775943, LOC107779624, LOC107792711, LOC107794267, LOC107807322, LOC107817832, LOC107826968, LOC107830856, LOC107831365
Chromatin modification-related protein Eaf6, and Bromodomain, conserved site: LOC107775401, LOC107779624, LOC107792711, LOC107794267, LOC107817832, LOC107826968
Protein of unknown function (DUF1664), and FAR1 DNA-binding domain: LOC107765041, LOC107767296, LOC107799619, LOC107805499, LOC107812342
FAR1 DNA-binding domain, and Rx, N-terminal: LOC107771682, LOC107774465, LOC107782799, LOC107791276, LOC107802812
Transposase-like protein DAYSLEEPER, and BED zinc finger: LOC107759778, LOC107759777, LOC107760009, LOC107761372, LOC107761349, LOC107763768, LOC107764422, LOC107765025, LOC107766796, LOC107767285, LOC107767118, LOC107768172, LOC107769228, LOC107771190, LOC107772409, LOC107773024, LOC107778584, LOC107780259, LOC107782105, LOC107782216, LOC107784642, LOC107786605, LOC107788612, LOC107789279, LOC107789437, LOC107789693, LOC107790136, LOC107792908, LOC107794068, LOC107794726, LOC107795404, LOC107796254, LOC107801810, LOC107804252, LOC107805082, LOC107806507, LOC107808305, LOC107809714, LOC107814095, LOC107814386, LOC107814337, LOC107815288, LOC107815298, LOC107815675, LOC107816574, LOC107817417, LOC107817627, LOC107818069, LOC107818755, LOC107818757, LOC107818952, LOC107821814, LOC107822454, LOC107824545, LOC107825535, LOC107826037, LOC107827097, LOC107830065, LOC107831410, LOC107831538
